Organism: Actinoplanes regularis. Proteins placed by automatic annotation (unreviewed entries).

Member: assimilatory sulfite reductase (ferredoxin) (EC 1.8.7.1). Genes: SAMN06264365_1338 (A0A239J695)
  hydrogen sulfide + 6 oxidized [2Fe-2S]-[ferredoxin] + 3 H2O = sulfite + 6 reduced [2Fe-2S]-[ferredoxin] + 7 H(+) [RHEA:23132]

Pathway: nitrate reduction (assimilation) (nitrogen metabolism) in Actinoplanes regularis.
